Chorismate biosynthesis

Organism: Chenopodium quinoa
Source: Plant Reactome R-CQI-1119430; GO: chorismate biosynthetic process (GO:0009423)

Inferred computationally, by protein orthology, from the curated rice pathway; names of forms and residue numbers follow that pathway's proteins.

Parent pathway: Amino acid biosynthesis

Steps in order:

Step 1. 2-dehydro-3-deoxyphosphoheptonate aldolase
Inputs: D-erythrose-4-phosphate + H2O + PEP
Outputs: 3-deoxy-D-arabino-heptulosonate-7-phosphate + Pi
Compartment: plastid stroma
Catalysed by: 3-deoxy-7-phosphoheptulonate synthase, 3-deoxy-7-phosphoheptulonate synthase activity (EC 2.5.1.54)
Where:
  PEP = phosphonatoenolpyruvate
  3-deoxy-D-arabino-heptulosonate-7-phosphate = 7-phospho-2-dehydro-3-deoxy-D-arabino-heptonic acid
  3-deoxy-7-phosphoheptulonate synthase = any of Homologues of phospho-2-dehydro-3-deoxyheptonate aldolase (LOC_OS03G27230.1), LOC110681673
  Homologues of phospho-2-dehydro-3-deoxyheptonate aldolase (LOC_OS03G27230.1) = any of LOC110709664, LOC110706616
Leads to: step 2

Step 2. 3-dehydroquinate synthase
Inputs: 3-deoxy-D-arabino-heptulosonate-7-phosphate
Outputs: 3DHQ + Pi
Compartment: plastid stroma
Catalysed by: Homologues of 3-dehydroquinate synthase (LOC_OS09G36800.1), 3-dehydroquinate synthase activity (EC 4.2.3.4)
Where:
  3DHQ = 3-dehydroquinate
  Homologues of 3-dehydroquinate synthase (LOC_OS09G36800.1) = any of LOC110724415, LOC110694736
Leads to: step 3

Step 3. 3-dehydroquinate dehydratase
Inputs: 3DHQ
Outputs: 3-dehydro-shikimate + H2O
Compartment: plastid stroma
Catalysed by: LOC110736989, 3-dehydroquinate dehydratase activity (EC 4.2.1.10)
Where:
  3-dehydro-shikimate = 3-dehydroshikimic acid
Leads to: step 4

Step 4. Shikimate 5-dehydrogenase
Inputs: 3-dehydro-shikimate + NADPH
Outputs: SKM + NADP+
Compartment: plastid stroma
Catalysed by: LOC110736989, shikimate 3-dehydrogenase (NADP+) activity (EC 1.1.1.25)
Where:
  SKM = shikimic acid
Leads to: step 5

Step 5. shikimate-kinase
Inputs: SKM + ATP
Outputs: SKMP + ADP
Compartment: plastid stroma
Catalysed by: Shikimate kinase, shikimate kinase activity (EC 2.7.1.71)
Where:
  SKMP = 3-phosphoshikimic acid
  Shikimate kinase = any of Homologues of shikimate kinase (LOC_OS04G54800.1), Homologues of expressed protein//shikimate kinase (LOC_OS02G46220.1), Homologues of shikimate kinase (LOC_OS01G01302.1)
  Homologues of shikimate kinase (LOC_OS04G54800.1) = any of LOC110703579, LOC110724051
  Homologues of expressed protein//shikimate kinase (LOC_OS02G46220.1) = any of AUR62007204, AUR62018798
  Homologues of shikimate kinase (LOC_OS01G01302.1) = any of AUR62003388, LOC110694674
Leads to: step 6

Step 6. 3-phosphoshikimate 1-carboxyvinyltransferase
Inputs: SKMP + PEP
Outputs: 5-enolpyruvyl-shikimate-3-phosphate + Pi
Compartment: plastid stroma
Catalysed by: AUR62038008, 3-phosphoshikimate 1-carboxyvinyltransferase activity (EC 2.5.1.19)
Where:
  5-enolpyruvyl-shikimate-3-phosphate = 5-O-(1-carboxyvinyl)-3-phosphoshikimic acid
Leads to: step 7

Step 7. Chorismate synthase
Inputs: 5-enolpyruvyl-shikimate-3-phosphate + Pi
Outputs: CRSM
Compartment: plastid stroma
Catalysed by: Homologues of chorismate synthase 2 (LOC_OS03G14990.1), chorismate synthase activity (EC 4.2.3.5)
Where:
  CRSM = chorismic acid
  Homologues of chorismate synthase 2 (LOC_OS03G14990.1) = any of LOC110731968, LOC110722423

Members (15): AUR62003388, AUR62007204, AUR62018798, AUR62038008, LOC110681673, LOC110694674, LOC110694736, LOC110703579, LOC110706616, LOC110709664, LOC110722423, LOC110724051, LOC110724415, LOC110731968, LOC110736989